Organism: Castellaniella defragrans 65Phen. Proteins placed by automatic annotation (unreviewed entries).

Sub-pathway: UDP-N-acetyl-alpha-D-glucosamine from N-acetyl-alpha-D-glucosamine 1-phosphate
Step 1 of 1: UDP-N-acetylglucosamine diphosphorylase (EC 2.7.7.23); glucosamine-1-phosphate N-acetyltransferase (EC 2.3.1.157). Genes: glmU (BN940_02076, W8X1W4)
  N-acetyl-alpha-D-glucosamine 1-phosphate + UTP + H(+) = UDP-N-acetyl-alpha-D-glucosamine + diphosphate [RHEA:13509]
  alpha-D-glucosamine 1-phosphate + acetyl-CoA = N-acetyl-alpha-D-glucosamine 1-phosphate + CoA + H(+) [RHEA:13725]

Pathway: UDP-N-acetyl-alpha-D-glucosamine biosynthesis (nucleotide-sugar biosynthesis) in Castellaniella defragrans 65Phen.
